Exchange/demand reaction in Atopobium minutum 10063974
Subsystem of AGORA2 Atopobium minutum 10063974, a genome-scale metabolic model of Atopobium minutum 10063974, version 2.01. It holds 127 reactions and 105 genes.

1. Demand for ATP, Cytosolic (DM_atp_c_)
   ATP + Water -> ADP + proton + hydrogenphosphate  (cytosol)
   MetaNetX MNXR892

2. DNA replication (dreplication)
   -> DNA replication  (cytosol)
   Genes: unknown genes and g.32451.CDS.49 and g.32451.CDS.232 and g.32451.CDS.1532 and g.32451.CDS.699 and g.32451.CDS.1108 and g.32451.CDS.777 and g.32451.CDS.714 and g.32451.CDS.966 and g.32451.CDS.642 and unknown genes and g.32451.CDS.622 and g.32451.CDS.514 and g.32451.CDS.468 and g.32451.CDS.94 and (g.32451.CDS.445 or g.32451.CDS.47) and g.32451.CDS.397 and unknown gene and g.32451.CDS.1291 and g.32451.CDS.1341 and unknown gene

3. Protein biosynthesis (pbiosynthesis)
   -> Protein biosynthesis  (cytosol)
   Genes: unknown gene and g.32451.CDS.184 and g.32451.CDS.1485 and g.32451.CDS.144 and g.32451.CDS.716 and g.32451.CDS.4 and g.32451.CDS.1437 and g.32451.CDS.176 and g.32451.CDS.1063 and g.32451.CDS.310 and g.32451.CDS.220 and g.32451.CDS.656 and g.32451.CDS.276 and g.32451.CDS.437 and (g.32451.CDS.878 or g.32451.CDS.1004) and g.32451.CDS.130 and g.32451.CDS.1350 and g.32451.CDS.66 and g.32451.CDS.887 and g.32451.CDS.314 and g.32451.CDS.928 and g.32451.CDS.539 and g.32451.CDS.559 and g.32451.CDS.44 and g.32451.CDS.323 and g.32451.CDS.1158 and g.32451.CDS.574 and g.32451.CDS.915 and g.32451.CDS.740 and g.32451.CDS.603 and g.32451.CDS.615 and g.32451.CDS.685 and g.32451.CDS.238 and g.32451.CDS.395 and g.32451.CDS.631 and g.32451.CDS.1518 and g.32451.CDS.106 and g.32451.CDS.978 and (g.32451.CDS.821 or g.32451.CDS.1056) and g.32451.CDS.609 and g.32451.CDS.899 and g.32451.CDS.636 and g.32451.CDS.1214 and g.32451.CDS.591 and g.32451.CDS.425 and g.32451.CDS.655 and g.32451.CDS.400 and g.32451.CDS.973 and g.32451.CDS.550 and g.32451.CDS.1001 and g.32451.CDS.654 and g.32451.CDS.200 and g.32451.CDS.960 and g.32451.CDS.341 and g.32451.CDS.394 and g.32451.CDS.178 and g.32451.CDS.745 and g.32451.CDS.148 and g.32451.CDS.775 and g.32451.CDS.711 and g.32451.CDS.566 and g.32451.CDS.105 and g.32451.CDS.448 and g.32451.CDS.269 and g.32451.CDS.181 and g.32451.CDS.555 and g.32451.CDS.936 and g.32451.CDS.406 and g.32451.CDS.343 and g.32451.CDS.301 and g.32451.CDS.575 and g.32451.CDS.808 and g.32451.CDS.1500 and g.32451.CDS.470 and g.32451.CDS.755 and g.32451.CDS.1274 and g.32451.CDS.881

4. RNA transcription (rtranscription)
   -> RNA transcription  (cytosol)
   Genes: g.32451.CDS.987 and g.32451.CDS.410 and g.32451.CDS.854 and unknown gene and g.32451.CDS.55 and g.32451.CDS.428 and g.32451.CDS.512 and unknown genes and g.32451.CDS.141 and unknown gene and g.32451.CDS.920 and g.32451.CDS.164

Boundary reactions, cytosol, leaves the system: 5-Methylthio-D-ribose; Hydroquinone; Sodium; L-homocysteine; teichuronic acid (GlcA + GalNac, 45 repeating unit).

Boundary reactions, cytosol, both ways: 4,5-dihydroxy-2,3-pentanedione; Produced biomass; Peptidoglycan polymer (n-1 subunits).

Boundary reactions, extracellular space, both ways: meso-2,6-Diaminoheptanedioate; 2-Dehydro-3-deoxy-D-gluconate; 2-Demethylmenaquinone 8; L-dopa; 5-hydroxy-L-tryptophan; Acetate; Acetaldehyde; N-acetyl-D-glucosamine; Adenosylcobalamin; L-alanine; L-alanyl-L-aspartate; L-alanyl-L-glutamine; L-alanyl-L-glutamate; L-alanylglycine; L-alanyl-L-histidine; L-alanyl-L-leucine; L-alanyl-L-threonine; Arbutin; L-arginine; L-asparagine; calcium(2+); Cob(I)alamin; Cob(II)alamin; Cadmium; cellobiose; L-cysteinylglycine; Choline; Chloride; Carbon dioxide; Co2+; Cu2+; Cytidine; Gemcitabine; 2,2-Difluorodeoxyuridine; Dopamine; Ethanol; Fe2+; Fe3+; Folate; Formate; D-Fructose; Fumarate; galactitol; D-Glucosamine; D-glucose; L-glutamine; Glycyl-L-asparagine; Glycyl-L-aspartate; Gly-Cys; Glycyl-L-glutamine; Glycyl-L-glutamate; Glycylleucine; Glycyl-L-methionine; Glycylphenylalanine; Glycylproline; Glycyl-L-tyrosine; Guanine; proton; Water; Hg2+; L-histidine; Hypoxanthine; L-isoleucine; potassium; D-lactate; L-lactate; L-leucine; L-lysine; Maltose; D-Mannose; D-Methionine; L-methionine; L-methionyl-L-alanine; L-Methionine Sulfoxide; magnesium; Mn2+; D-Mannitol; Menaquinone 8; Sodium; Nicotinate; Ammonium; O2; octadecanoate (n-C18:0); Ornithine; Lead; L-phenylalanine; Protoheme; hydrogenphosphate; (R)-Pantothenate; Diphosphate; L-proline; Putrescine; Pyridoxamine; Pyridoxal; Pyridoxine; Ubiquinone-8; Riboflavin; Salicin; D-glucitol; L-serine; Siroheme; sulfate; Spermidine; Serotonin; Succinate; Sucrose; Thiamin; trimethylamine; Trehalose; L-tryptophan; Tryptamine; L-tyrosine; uracil; L-valine; Zinc.